Subunit: PPWD1
Organism: Homo sapiens

Predicted complexes listed under this subunit:
- CHRNA7, PPWD1 [hu.MAP3]
- GRK2, GRK3, PAPOLA, PPWD1, HPF1 [hu.MAP2]